CMP-3-deoxy-D-manno-octulosonate biosynthesis in Pseudoxanthomonas composti

Class: Nucleotide-sugar biosynthesis. Proteins placed by automatic annotation (unreviewed entries).

Sub-pathway: CMP-3-deoxy-D-manno-octulosonate from 3-deoxy-D-manno-octulosonate and CTP
Step 1 of 1: 3-deoxy-manno-octulosonate cytidylyltransferase (EC 2.7.7.38). Genes: kdsB (EPA99_03685, A0A4Q1JZ96)
  3-deoxy-alpha-D-manno-oct-2-ulosonate + CTP = CMP-3-deoxy-beta-D-manno-octulosonate + diphosphate [RHEA:23448]
